# Type II diabetes mellitus - Mus musculus (house mouse)
KEGG pathway mmu04930
Organism: Mus musculus (house mouse) (Eukaryotes > Animals > Mammals > Rodents)
Class: Human Diseases > Endocrine and metabolic disease

Insulin resistance is strongly associated with type II diabetes. "Diabetogenic" factors including FFA, TNFalpha and cellular stress induce insulin resistance through inhibition of IRS1 functions. Serine/threonine phosphorylation, interaction with SOCS, regulation of the expression, modification of the cellular localization, and degradation represent the molecular mechanisms stimulated by them. Various kinases (ERK, JNK, IKKbeta, PKCzeta, PKCtheta and mTOR) are involved in this process. The development of type II diabetes requires impaired beta-cell function. Chronic hyperglycemia has been shown to induce multiple defects in beta-cells. Hyperglycemia has been proposed to lead to large amounts of reactive oxygen species (ROS) in beta-cells, with subsequent damage to cellular components including PDX-1. Loss of PDX-1, a critical regulator of insulin promoter activity, has also been proposed as an important mechanism leading to beta-cell dysfunction. Although there is little doubt as to the importance of genetic factors in type II diabetes, genetic analysis is difficult due to complex interaction among multiple susceptibility genes and between genetic and environmental factors. Genetic studies have therefore given very diverse results. Kir6.2 and IRS are two of the candidate genes. It is known that Kir6.2 and IRS play central roles in insulin secretion and insulin signal transmission, respectively.

[Interactions and regulation]
* Adipoq acts indirectly on Slc2a4.
* Ins1/Ins2 activates Insr.
* Insr activates Irs1 and Irs1 group (Irs1, Irs3, Irs4, Irs2).
* Insr acts indirectly on Mapk1/Mapk3.
* Irs1 group activates Pik3ca group (Pik3ca, Pik3cd, Pik3r1, Pik3r2, Pik3r3, Pik3cb).
* Pik3ca group acts indirectly on Slc2a4, Mtor and Prkcz.
* Prkcz inhibits Irs1 group by phosphorylation.
* Mtor inhibits Irs1 group by phosphorylation.
* Irs1 activates Pik3ca group.
* Mapk1/Mapk3 acts indirectly on Irs1 group.
* Tnf acts indirectly on Ikbkb, Mapk10/Mapk8/Mapk9 and Mtor.
* Mapk10/Mapk8/Mapk9 inhibits Irs1 group by phosphorylation.
* Mapk10/Mapk8/Mapk9 is linked to Fatty acid (relation type not given).
* Ikbkb inhibits Irs1 group by phosphorylation.
* Ikbkb is linked to Fatty acid (relation type not given).
* Socs3 group (Socs3, Socs1, Socs2, Socs4) inhibits Irs1 group and Insr.
* Prkcd/Prkce inhibits Irs1 group by phosphorylation.
* Prkcd/Prkce is linked to D-Glucose (relation type not given).
* Pdx1 induces expression of Ins1/Ins2.
* Abcc8 is linked to ATP (relation type not given).
* Abcc8 acts indirectly on Cacna1a group (Cacna1a, Cacna1b, Cacna1c, Cacna1d, Cacna1e, Cacna1g).
* Cacna1a group is linked to Ins1/Ins2 via Calcium cation.
* Kcnj11 is linked to ATP and Potassium cation (relation type not given).
* Kcnj11 acts indirectly on Cacna1a group.
* Mafa induces expression of Ins1/Ins2.
* Slc2a2 is linked to D-Glucose (relation type not given).
* Gck group (Gck, Hk1, Hk2, Hk3, Hkdc1) is linked to D-Glucose (relation type not given).
* Gck group acts indirectly on Pkm/Pklr.
* Pkm/Pklr is linked to Pyruvate (relation type not given).

[Genes]
* Gck (103988): hexokinase-4 isoform 1 [K12407; EC 2.7.1.2]
* Adipoq (11450): adiponectin precursor [K07296]
* Cacna1a (12286): voltage-dependent P/Q-type calcium channel subunit alpha-1A isoform 1 [K04344]
* Cacna1b (12287): voltage-dependent N-type calcium channel subunit alpha-1B isoform 1 [K04849]
* Cacna1c (12288): voltage-dependent L-type calcium channel subunit alpha-1C isoform 2 [K04850]
* Cacna1d (12289): voltage-dependent L-type calcium channel subunit alpha-1D isoform 3 [K04851]
* Cacna1e (12290): voltage-dependent R-type calcium channel subunit alpha-1E [K04852]
* Cacna1g (12291): voltage-dependent T-type calcium channel subunit alpha-1G isoform b [K04854]
* Socs3 (12702): suppressor of cytokine signaling 3 [K04696]
* Socs1 (12703): suppressor of cytokine signaling 1 [K04694]
* Hk1 (15275): hexokinase-1 isoform HK1 [K00844; EC 2.7.1.1]
* Hk2 (15277): hexokinase-2 [K00844; EC 2.7.1.1]
* Ikbkb (16150): inhibitor of nuclear factor kappa-B kinase subunit beta isoform 1 [K07209; EC 2.7.11.10]
* Ins1 (16333): insulin-1 preproprotein [K04526]
* Ins2 (16334): insulin-2 preproprotein [K04526]
* Insr (16337): insulin receptor isoform A preproprotein [K04527; EC 2.7.10.1]
* Irs1 (16367): insulin receptor substrate 1 [K16172]
* Irs3 (16369): insulin receptor substrate 3 [K17445]
* Irs4 (16370): insulin receptor substrate 4 [K17446]
* Kcnj11 (16514): ATP-sensitive inward rectifier potassium channel 11 isoform 1 [K05004]
* Pdx1 (18609): pancreas/duodenum homeobox protein 1 [K07594]
* Pik3ca (18706): phosphatidylinositol 4,5-bisphosphate 3-kinase catalytic subunit alpha isoform [K00922; EC 2.7.1.153]
* Pik3cd (18707): phosphatidylinositol 4,5-bisphosphate 3-kinase catalytic subunit delta isoform isoform a [K00922; EC 2.7.1.153]
* Pik3r1 (18708): phosphatidylinositol 3-kinase regulatory subunit alpha isoform 2 [K02649]
* Pik3r2 (18709): phosphatidylinositol 3-kinase regulatory subunit beta isoform 1 [K02649]
* Pik3r3 (18710): phosphatidylinositol 3-kinase regulatory subunit gamma isoform 1 [K02649]
* Pkm (18746): pyruvate kinase PKM isoform M1 [K00873; EC 2.7.1.40]
* Prkcd (18753): protein kinase C delta type isoform 2 [K06068; EC 2.7.11.13]
* Prkce (18754): protein kinase C epsilon type [K18050; EC 2.7.11.13]
* Prkcz (18762): protein kinase C zeta type isoform a [K18952; EC 2.7.11.13]
* Pklr (18770): pyruvate kinase PKLR isoform 2 [K12406; EC 2.7.1.40]
* Slc2a2 (20526): solute carrier family 2, facilitated glucose transporter member 2 [K07593]
* Slc2a4 (20528): solute carrier family 2, facilitated glucose transporter member 4 isoform 1 [K07191]
* Abcc8 (20927): ATP-binding cassette sub-family C member 8 isoform 2 [K05032]
* Hk3 (212032): hexokinase-3 isoform 1 [K00844; EC 2.7.1.1]
* Hkdc1 (216019): hexokinase HKDC1 [K00844; EC 2.7.1.1]
* Socs2 (216233): suppressor of cytokine signaling 2 [K04695]
* Tnf (21926): tumor necrosis factor isoform 1 [K03156]
* Mapk1 (26413): mitogen-activated protein kinase 1 [K04371; EC 2.7.11.24]
* Mapk10 (26414): mitogen-activated protein kinase 10 isoform 1 [K04440; EC 2.7.11.24]
* Mapk3 (26417): mitogen-activated protein kinase 3 [K04371; EC 2.7.11.24]
* Mapk8 (26419): mitogen-activated protein kinase 8 isoform 1 [K04440; EC 2.7.11.24]
* Mapk9 (26420): mitogen-activated protein kinase 9 isoform beta2 [K04440; EC 2.7.11.24]
* Mafa (378435): transcription factor MafA [K07595]
* Irs2 (384783): insulin receptor substrate 2 [K07187]
* Mtor (56717): serine/threonine-protein kinase mTOR [K07203; EC 2.7.11.1]
* Socs4 (67296): suppressor of cytokine signaling 4 [K04697]
* Pik3cb (74769): phosphatidylinositol 4,5-bisphosphate 3-kinase catalytic subunit beta isoform [K00922; EC 2.7.1.153]

[Compounds on the reference map, across all species]
ATP; Pyruvate; D-Glucose; Calcium cation; Fatty acid; Potassium cation

[Related pathways]
* Apoptosis; Insulin signaling pathway; Adipocytokine signaling pathway; Maturity onset diabetes of the young

[References]
* Stumvoll M et al. Type 2 diabetes: principles of pathogenesis and therapy. Lancet 365:1333-46 (2005) doi:10.1016/S0140-6736(05)61032-X
* Gual P et al. Positive and negative regulation of insulin signaling through IRS-1 phosphorylation. Biochimie 87:99-109 (2005) doi:10.1016/j.biochi.2004.10.019
* Henquin JC. Triggering and amplifying pathways of regulation of insulin secretion by glucose. Diabetes 49:1751-60 (2000) doi:10.2337/diabetes.49.11.1751
* Chandra J et al. Role of apoptosis in pancreatic beta-cell death in diabetes. Diabetes 50 Suppl 1:S44-7 (2001) doi:10.2337/diabetes.50.2007.S44
* Kaneto H et al. Oxidative stress, ER stress, and the JNK pathway in type 2 diabetes. J Mol Med 83:429-39 (2005) doi:10.1007/s00109-005-0640-x
* Sakai K et al. Mitochondrial reactive oxygen species reduce insulin secretion by pancreatic beta-cells. Biochem Biophys Res Commun 300:216-22 (2003) doi:10.1016/S0006-291X(02)02832-2
* Kaneto H et al. Activation of the hexosamine pathway leads to deterioration of pancreatic beta-cell function through the induction of oxidative stress. J Biol Chem 276:31099-104 (2001) doi:10.1074/jbc.M104115200
* Matsuoka T et al. Glycation-dependent, reactive oxygen species-mediated suppression of the insulin gene promoter activity in HIT cells. J Clin Invest 99:144-50 (1997) PMID:9011569
* Sharma A et al. The reduction of insulin gene transcription in HIT-T15 beta cells chronically exposed to high glucose concentration is associated with the loss of RIPE3b1 and STF-1 transcription factor expression. Mol Endocrinol 9:1127-34 (1995) PMID:7491105
* Robertson RP. Chronic oxidative stress as a central mechanism for glucose toxicity in pancreatic islet beta cells in diabetes. J Biol Chem 279:42351-4 (2004) doi:10.1074/jbc.R400019200
* Eto K et al. Role of NADH shuttle system in glucose-induced activation of mitochondrial metabolism and insulin secretion. Science 283:981-5 (1999) PMID:9974390
* Novelli M et al. Metabolic and functional studies on isolated islets in a new rat model of type 2 diabetes. Mol Cell Endocrinol 175:57-66 (2001) doi:10.1016/S0303-7207(01)00400-2
* Yang SN and Berggren PO. Beta-cell CaV channel regulation in physiology and pathophysiology. Am J Physiol Endocrinol Metab 288:E16-28 (2005) doi:10.1152/ajpendo.00042.2004
